A KEGG organism pathway
Organism: Rhodopseudomonas boonkerdii (Prokaryotes > Bacteria > Alphaproteobacteria > Rhodopseudomonas)
Derived from the reference map by orthology, which does not show that the pathway is active here.

## Interactions and regulation (reference wiring, genes placed by orthology)
- E0H22_12665 [bjaI] is linked to E0H22_12670 [bjaR1] via N-(4-Coumaroyl)-L-homoserine lactone.
- E0H22_12670 [bjaR1] induces expression of E0H22_12665 [bjaI].

## Genes
- E0H22_13815: RNA chaperone Hfq [K03666]
- E0H22_11105: 3-deoxy-7-phosphoheptulonate synthase class II [K01626; EC 2.5.1.54]
- E0H22_01670: response regulator transcription factor [K07667]
- E0H22_12665: GNAT family N-acetyltransferase [K18096; EC 2.3.1.228, 2.3.1.229, 2.3.1.-]
- E0H22_12670: LuxR family transcriptional regulator [K18098]
- trbB (E0H22_24530): P-type conjugative transfer ATPase TrbB [K20527; EC 7.4.2.8]
- trbB (E0H22_04035): P-type conjugative transfer ATPase TrbB [K20527; EC 7.4.2.8]
- E0H22_24535: conjugal transfer protein TrbC [K20528]
- E0H22_04040: conjugal transfer protein TrbC [K20528]
- E0H22_24540: conjugal transfer protein [K20529]
- E0H22_04045: conjugal transfer protein [K20529]
- E0H22_24545: conjugal transfer protein TrbE [K20530; EC 7.4.2.8]
- E0H22_04050: conjugal transfer protein TrbE [K20530; EC 7.4.2.8]
- trbJ (E0H22_24550): P-type conjugative transfer protein TrbJ [K20266]
- trbJ (E0H22_04055): P-type conjugative transfer protein TrbJ [K20266]
- trbL (E0H22_24560): P-type conjugative transfer protein TrbL [K07344]
- trbL (E0H22_04065): P-type conjugative transfer protein TrbL [K07344]
- E0H22_24565: conjugal transfer protein TrbF [K20531]
- E0H22_04070: conjugal transfer protein TrbF [K20531]
- trbG (E0H22_24570): P-type conjugative transfer protein TrbG [K20532]
- trbG (E0H22_04075): P-type conjugative transfer protein TrbG [K20532]
- E0H22_24575: TrbI/VirB10 family protein [K20533]
- E0H22_04080: TrbI/VirB10 family protein [K20533]
- E0H22_04465: extracellular solute-binding protein [K02055]
- E0H22_17090: extracellular solute-binding protein [K02055]
- E0H22_04460: ABC transporter permease subunit [K02053]
- E0H22_17080: ABC transporter permease subunit [K02053]
- E0H22_17085: ABC transporter permease subunit [K02053]
- E0H22_04455: ABC transporter ATP-binding protein [K02052]
- E0H22_17075: ABC transporter ATP-binding protein [K02052]
- E0H22_23175: ABC transporter substrate-binding protein [K01999]
- E0H22_23900: amino acid ABC transporter substrate-binding protein [K01999]
- E0H22_25080: ABC transporter substrate-binding protein [K01999]
- E0H22_25235: branched-chain amino acid ABC transporter substrate-binding protein [K01999]
- E0H22_00870: branched-chain amino acid ABC transporter substrate-binding protein [K01999]
- E0H22_01130: ABC transporter substrate-binding protein [K01999]
- E0H22_03220: twin-arginine translocation pathway signal protein [K01999]
- E0H22_04615: ABC transporter substrate-binding protein [K01999]
- E0H22_04850: ABC transporter substrate-binding protein [K01999]
- E0H22_06255: ABC transporter substrate-binding protein [K01999]
- E0H22_06350: branched-chain amino acid ABC transporter substrate-binding protein [K01999]
- E0H22_07570: amino acid ABC transporter substrate-binding protein [K01999]
- E0H22_07630: branched-chain amino acid ABC transporter substrate-binding protein [K01999]
- E0H22_08005: ABC transporter substrate-binding protein [K01999]
- E0H22_08310: ABC transporter substrate-binding protein [K01999]
- E0H22_08355: branched-chain amino acid ABC transporter substrate-binding protein [K01999]
- E0H22_09020: branched-chain amino acid ABC transporter substrate-binding protein [K01999]
- E0H22_09315: branched-chain amino acid ABC transporter substrate-binding protein [K01999]
- E0H22_09365: branched-chain amino acid ABC transporter substrate-binding protein [K01999]
- E0H22_09390: ABC transporter substrate-binding protein [K01999]
- E0H22_10210: branched-chain amino acid ABC transporter substrate-binding protein [K01999]
- E0H22_10290: branched-chain amino acid ABC transporter substrate-binding protein [K01999]
- E0H22_10425: ABC transporter substrate-binding protein [K01999]
- E0H22_10965: ABC transporter substrate-binding protein [K01999]
- E0H22_11645: ABC transporter permease [K01999]
- E0H22_11945: ABC transporter substrate-binding protein [K01999]
- E0H22_11950: ABC transporter substrate-binding protein [K01999]
- E0H22_14010: amino acid ABC transporter substrate-binding protein [K01999]
- E0H22_14540: ABC transporter substrate-binding protein [K01999]
- E0H22_14590: ABC transporter substrate-binding protein [K01999]
- E0H22_15040: ABC transporter substrate-binding protein [K01999]
- E0H22_16835: ABC transporter substrate-binding protein [K01999]
- E0H22_17475: ABC transporter substrate-binding protein [K01999]
- E0H22_18045: ABC transporter substrate-binding protein [K01999]
- E0H22_18080: ABC transporter substrate-binding protein [K01999]
- E0H22_18940: ABC transporter substrate-binding protein [K01999]
- E0H22_19195: ABC transporter substrate-binding protein [K01999]
- E0H22_19300: ABC transporter substrate-binding protein [K01999]
- E0H22_19360: ABC transporter substrate-binding protein [K01999]
- E0H22_20040: ABC transporter substrate-binding protein [K01999]
- E0H22_20110: ABC transporter substrate-binding protein [K01999]
- E0H22_20280: amino acid ABC transporter substrate-binding protein [K01999]
- E0H22_20600: branched-chain amino acid ABC transporter substrate-binding protein [K01999]
- E0H22_20605: branched-chain amino acid ABC transporter substrate-binding protein [K01999]
- E0H22_20610: branched-chain amino acid ABC transporter substrate-binding protein [K01999]
- E0H22_20615: branched-chain amino acid ABC transporter substrate-binding protein [K01999]
- E0H22_20620: branched-chain amino acid ABC transporter substrate-binding protein [K01999]
- E0H22_20650: ABC transporter substrate-binding protein [K01999]
- E0H22_20655: ABC transporter substrate-binding protein [K01999]
- E0H22_22505: branched-chain amino acid ABC transporter substrate-binding protein [K01999]
- E0H22_25250: branched-chain amino acid ABC transporter permease [K01997]
- E0H22_03225: branched-chain amino acid ABC transporter permease [K01997]
- E0H22_06260: branched-chain amino acid ABC transporter permease [K01997]
- E0H22_07565: branched-chain amino acid ABC transporter permease [K01997]
- E0H22_08305: branched-chain amino acid ABC transporter permease [K01997]
- E0H22_09325: branched-chain amino acid ABC transporter permease [K01997]
- E0H22_09360: branched-chain amino acid ABC transporter permease [K01997]
- E0H22_09395: branched-chain amino acid ABC transporter permease [K01997]
- E0H22_10310: branched-chain amino acid ABC transporter permease LivH [K01997]
- E0H22_10970: ABC transporter permease [K01997]
- E0H22_11650: branched-chain amino acid ABC transporter permease [K01997]
- E0H22_11955: branched-chain amino acid ABC transporter permease [K01997]
- E0H22_14015: branched-chain amino acid ABC transporter permease [K01997]
- E0H22_14585: branched-chain amino acid ABC transporter permease [K01997]
- E0H22_18040: branched-chain amino acid ABC transporter permease [K01997]
- E0H22_18945: branched-chain amino acid ABC transporter permease [K01997]
- E0H22_19355: branched-chain amino acid ABC transporter permease [K01997]
- E0H22_20045: branched-chain amino acid ABC transporter permease [K01997]
- E0H22_20100: branched-chain amino acid ABC transporter permease [K01997]
- E0H22_20275: branched-chain amino acid ABC transporter permease [K01997]
- E0H22_20590: branched-chain amino acid ABC transporter permease [K01997]
- E0H22_20635: branched-chain amino acid ABC transporter permease [K01997]
- E0H22_23885: branched-chain amino acid ABC transporter permease [K01997]
- E0H22_23880: branched-chain amino acid ABC transporter permease [K01998]
- E0H22_25245: branched-chain amino acid ABC transporter permease [K01998]
- E0H22_03230: branched-chain amino acid ABC transporter permease [K01998]
- E0H22_06265: branched-chain amino acid ABC transporter permease [K01998]
- E0H22_07560: branched-chain amino acid ABC transporter permease [K01998]
- E0H22_08300: branched-chain amino acid ABC transporter permease [K01998]
- E0H22_09320: branched-chain amino acid ABC transporter permease [K01998]
- E0H22_09355: branched-chain amino acid ABC transporter permease [K01998]
- E0H22_09400: branched-chain amino acid ABC transporter permease [K01998]
- livM (E0H22_10305): high-affinity branched-chain amino acid ABC transporter permease LivM [K01998]
- E0H22_11655: branched-chain amino acid ABC transporter permease [K01998]
- E0H22_11960: branched-chain amino acid ABC transporter permease [K01998]
- E0H22_14020: branched-chain amino acid ABC transporter permease [K01998]
- E0H22_14580: branched-chain amino acid ABC transporter permease [K01998]
- E0H22_18035: branched-chain amino acid ABC transporter ATP-binding protein/permease [K01995]
- E0H22_18950: branched-chain amino acid ABC transporter permease [K01998]
- E0H22_19350: branched-chain amino acid ABC transporter permease [K01998]
- E0H22_20050: branched-chain amino acid ABC transporter permease [K01998]
- E0H22_20095: branched-chain amino acid ABC transporter permease [K01998]
- E0H22_20270: branched-chain amino acid ABC transporter permease [K01998]
- E0H22_20595: branched-chain amino acid ABC transporter permease [K01998]
- E0H22_20640: branched-chain amino acid ABC transporter ATP-binding protein/permease [K01995]
- E0H22_25260: ABC transporter ATP-binding protein [K01995]
- E0H22_03235: ABC transporter ATP-binding protein [K01995]
- E0H22_06270: ABC transporter ATP-binding protein [K01995]
- E0H22_07555: ABC transporter ATP-binding protein [K01995]
- E0H22_08295: ABC transporter ATP-binding protein [K01995]
- E0H22_09335: ABC transporter ATP-binding protein [K01995]
- E0H22_09350: ABC transporter ATP-binding protein [K01995]
- E0H22_09405: ABC transporter ATP-binding protein [K01995]
- E0H22_10300: ABC transporter ATP-binding protein [K01995]
- E0H22_10975: ABC transporter ATP-binding protein [K01995]
- E0H22_11660: ABC transporter ATP-binding protein [K01995]
- E0H22_11935: ABC transporter ATP-binding protein [K01995]
- E0H22_14025: ABC transporter ATP-binding protein [K01995]
- E0H22_14575: ABC transporter ATP-binding protein [K01995]
- E0H22_18955: ABC transporter ATP-binding protein [K01995]
- E0H22_19345: ABC transporter ATP-binding protein [K01995]
- E0H22_20055: ABC transporter ATP-binding protein [K01995]
- E0H22_20090: ABC transporter ATP-binding protein [K01995]
- E0H22_20265: ABC transporter ATP-binding protein [K01995]
- E0H22_20580: ABC transporter ATP-binding protein [K01995]
- E0H22_23895: ABC transporter ATP-binding protein [K01995]
- E0H22_23890: ABC transporter ATP-binding protein [K01996]
- E0H22_25240: ABC transporter ATP-binding protein [K01996]
- E0H22_03240: ABC transporter ATP-binding protein [K01996]
- E0H22_06275: ABC transporter ATP-binding protein [K01996]
- E0H22_07550: ABC transporter ATP-binding protein [K01996]
- E0H22_08290: ABC transporter ATP-binding protein [K01996]
- E0H22_09310: ABC transporter ATP-binding protein [K01996]
- E0H22_09345: ABC transporter ATP-binding protein [K01996]
- E0H22_09410: ABC transporter ATP-binding protein [K01996]
- E0H22_10295: ABC transporter ATP-binding protein [K01996]
- E0H22_10980: ABC transporter ATP-binding protein [K01996]
- E0H22_11665: ABC transporter ATP-binding protein [K01996]
- E0H22_11940: ABC transporter ATP-binding protein [K01996]
- E0H22_14030: ABC transporter ATP-binding protein [K01996]
- E0H22_14570: ABC transporter ATP-binding protein [K01996]
- E0H22_18030: ABC transporter ATP-binding protein [K01996]
- E0H22_18960: ABC transporter ATP-binding protein [K01996]
- E0H22_19340: ABC transporter ATP-binding protein [K01996]
- E0H22_20060: ABC transporter ATP-binding protein [K01996]
- E0H22_20085: ABC transporter ATP-binding protein [K01996]
- E0H22_20260: ABC transporter ATP-binding protein [K01996]
- E0H22_20585: ABC transporter ATP-binding protein [K01996]
- E0H22_20645: ABC transporter ATP-binding protein [K01996]
- E0H22_25255: long-chain fatty acid--CoA ligase [K01897; EC 6.2.1.3]
- E0H22_05220: long-chain fatty acid--CoA ligase [K01897; EC 6.2.1.3]
- E0H22_09330: long-chain fatty acid--CoA ligase [K01897; EC 6.2.1.3]
- E0H22_16110: long-chain-fatty-acid--CoA ligase [K01897; EC 6.2.1.3]
- E0H22_18145: long-chain fatty acid--CoA ligase [K01897; EC 6.2.1.3]
- E0H22_19395: acyl-CoA synthetase [K01897; EC 6.2.1.3]
- pimA (E0H22_20565): dicarboxylate--CoA ligase PimA [K01897; EC 6.2.1.3]
- E0H22_22445: transcriptional repressor [K09823]
- ribD (E0H22_12420): bifunctional diaminohydroxyphosphoribosylaminopyrimidine deaminase/5-amino-6-(5-phosphoribosylamino)uracil reductase RibD [K11752; EC 3.5.4.26, 1.1.1.193]
- E0H22_13595: DMT family transporter [K09936]
- E0H22_09670: efflux RND transporter periplasmic adaptor subunit [K18306]
- mexI (E0H22_09675): MexW/MexI family multidrug efflux RND transporter permease subunit [K18307]
- E0H22_13690: efflux transporter outer membrane subunit [K18139]
- E0H22_07795: ABC transporter substrate-binding protein [K02035]
- E0H22_07800: ABC transporter substrate-binding protein [K02035]
- E0H22_13550: ABC transporter substrate-binding protein [K02035]
- E0H22_14345: ABC transporter substrate-binding protein [K02035]
- E0H22_16980: ABC transporter substrate-binding protein [K02035]
- E0H22_17520: ABC transporter substrate-binding protein [K02035]
- E0H22_17530: ABC transporter substrate-binding protein [K02035]
- E0H22_18970: ABC transporter substrate-binding protein [K02035]
- E0H22_19410: peptide ABC transporter [K02035]
- E0H22_19465: ABC transporter substrate-binding protein [K02035]
- E0H22_19735: ABC transporter substrate-binding protein [K02035]
- E0H22_20005: ABC transporter substrate-binding protein [K02035]
- E0H22_22785: ABC transporter substrate-binding protein [K02035]
- E0H22_22850: ABC transporter substrate-binding protein [K02035]
- E0H22_10115: 4-phytase [K02035]
- E0H22_07805: ABC transporter permease [K02033]
- E0H22_13540: ABC transporter permease [K02033]
- E0H22_16985: ABC transporter permease [K02033]
- E0H22_17540: ABC transporter permease [K02033]
- E0H22_18975: ABC transporter permease [K02033]
- E0H22_19405: ABC transporter permease [K02033]
- E0H22_19460: ABC transporter permease [K02033]
- E0H22_19725: ABC transporter permease [K02033]
- E0H22_20000: ABC transporter permease [K02033]
- E0H22_22780: ABC transporter permease [K02033]
- E0H22_07810: ABC transporter permease [K02034]
- E0H22_13545: ABC transporter permease [K02034]
- E0H22_17545: ABC transporter permease [K02034]
- E0H22_18980: ABC transporter permease [K02034]
- E0H22_19400: ABC transporter permease [K02034]
- E0H22_19455: ABC transporter permease [K02034]
- E0H22_19720: ABC transporter permease [K02034]
- E0H22_19995: ABC transporter permease [K02034]
- E0H22_22775: ABC transporter permease [K02034]
- E0H22_07815: ABC transporter ATP-binding protein [K02031]
- E0H22_13555: ABC transporter ATP-binding protein [K02031]
- E0H22_16995: ABC transporter ATP-binding protein [K02031]
- E0H22_17550: ABC transporter ATP-binding protein [K02031]
- E0H22_18985: ABC transporter ATP-binding protein [K02031]
- E0H22_19420: ABC transporter ATP-binding protein [K02031]
- E0H22_19450: ABC transporter ATP-binding protein [K02031]
- E0H22_19700: ABC transporter ATP-binding protein [K02031]
- E0H22_19990: ABC transporter ATP-binding protein [K02031]
- E0H22_22770: ABC transporter ATP-binding protein [K02031]
- E0H22_13560: ATP-binding cassette domain-containing protein [K02032]
- E0H22_17000: ATP-binding cassette domain-containing protein [K02032]
- E0H22_19415: ATP-binding cassette domain-containing protein [K02032]
- E0H22_19715: ATP-binding cassette domain-containing protein [K02032]
- yidC (E0H22_22900): membrane protein insertase YidC [K03217]
- secE (E0H22_16870): preprotein translocase subunit SecE [K03073]
- secG (E0H22_12995): preprotein translocase subunit SecG [K03075]
- secY (E0H22_16650): preprotein translocase subunit SecY [K03076]
- yajC (E0H22_14815): preprotein translocase subunit YajC [K03210]
- secA (E0H22_04725): preprotein translocase subunit SecA [K03070; EC 7.4.2.8]
- ftsY (E0H22_00485): signal recognition particle-docking protein FtsY [K03110]
- secB (E0H22_01355): protein-export chaperone SecB [K03071]
- E0H22_00735: signal recognition particle protein [K03106; EC 3.6.5.4]

Name of this pathway: Quorum sensing - Rhodopseudomonas boonkerdii
KEGG pathway rbk02024
Class: Cellular Processes > Cellular community - prokaryotes
